Organism: Bacillus thuringiensis serovar kurstaki HD73, genome GCF_000338755.1 (Bacilli); 9 of 11 orthologous groups of one pathway present.

- Cdd, Cytidine deaminase (COG0295; EC 3.5.4.5): HD73_RS10585 (WP_000516778.1, 131 aa), HD73_RS22930 (WP_001086282.1, 132 aa)
- SsnA, Cytosine deaminase (COG0402; EC 3.5.4.1): HD73_RS10485 (WP_002100905.1, 441 aa), HD73_RS23880 (WP_000219550.1, 413 aa)
- Upp, Uracil phosphoribosyltransferase (COG0035; EC 2.4.2.9): HD73_RS28500 (WP_000517539.1, 209 aa)
- PyrR, Uracil phosphoribosyltransferase (COG2065; EC 2.4.2.9): HD73_RS20770 (WP_001156491.1, 180 aa)
- Udk, Uridine kinase (COG0572; EC 2.7.1.48): HD73_RS15010 (WP_000106112.1, 193 aa), HD73_RS17275 (WP_000369204.1, 186 aa)
- DeoA, Thymidine phosphorylase (COG0213; EC 2.4.2.4): HD73_RS10580 (WP_001983022.1, 433 aa), HD73_RS21825 (WP_001243066.1, 434 aa)
- NrdA, Ribonucleotide reductase alpha subunit (COG0209; EC 1.17.4.1): HD73_RS08220 (WP_001215839.1, 694 aa)
- Tdk, Thymidine kinase (COG1435; EC 2.7.1.21): HD73_RS28575 (WP_000280860.1, 195 aa)
- URH1, Pyrimidine-specific ribonucleoside hydrolase (COG1957; EC 3.2.2.8): HD73_RS13290 (WP_003284231.1, 317 aa), HD73_RS15545 (WP_001223686.1, 321 aa), HD73_RS16635 (WP_000416798.1, 307 aa), HD73_RS19035 (WP_000756459.1, 310 aa), HD73_RS27295 (WP_001125064.1, 316 aa)
Not found in this genome: NrdB (COG0208), Udp (COG2820)

Pathway or system: Pyrimidine salvage.
